Pathway: RNA polymerase - Pseudoxanthomonas winnipegensis
KEGG pathway pwi03020
Organism: Pseudoxanthomonas winnipegensis (Prokaryotes > Bacteria > other Gammaproteobacteria > Pseudoxanthomonas)
Genes are placed on KEGG's reference pathway by orthology. The organism may not use every step.
Class: Genetic Information Processing > Transcription

Genes:
- rpoB (MWN52_05285): DNA-directed RNA polymerase subunit beta [K03043; EC 2.7.7.6]
- rpoC (MWN52_05290): DNA-directed RNA polymerase subunit beta' [K03046; EC 2.7.7.6]
- rpoA (MWN52_05440): DNA-directed RNA polymerase subunit alpha [K03040; EC 2.7.7.6]
- rpoZ (MWN52_14575): DNA-directed RNA polymerase subunit omega [K03060; EC 2.7.7.6]
